Pathway: Naphthalene degradation - Candidatus Chlorohelix allophototropha
KEGG pathway call00626
Organism: Candidatus Chlorohelix allophototropha (Prokaryotes > Bacteria > Chloroflexota > Chlorohelix)
The steps and any description are KEGG's general ones. This genome's genes are matched to them by orthology.
Class: Metabolism > Xenobiotics biodegradation and metabolism

Reactions
- 1-Hydroxymethylnaphthalene => 1-Naphthaldehyde. 1-Hydroxymethylnaphthalene + NAD+ <=> 1-Naphthaldehyde + NADH + H+ (R06917, EC 1.1.1.1). Catalysed by alcohol dehydrogenase, propanol-preferring: OZ401_001369.
- (2-Naphthyl)methanol => 2-Naphthaldehyde. (2-Naphthyl)methanol + NAD+ <=> 2-Naphthaldehyde + NADH + H+ (R06927, EC 1.1.1.1). Catalysed by alcohol dehydrogenase, propanol-preferring: OZ401_001369.
